A KEGG organism pathway
Organism: Chlorocebus sabaeus (green monkey) (Eukaryotes > Animals > Mammals > Primates)
Genes are placed on KEGG's reference pathway by orthology. The organism may not use every step.

Reactions:
- Capecitabine (JAN/USP/INN) => 5'-Deoxy-5-fluorocytidine. Capecitabine + H2O <=> 5'-Deoxy-5-fluorocytidine + 1-Pentanol + CO2 (R08220, EC 3.1.1.1). Catalysed by carboxylesterase 1: 103233020, 103233528, CES1 (103233018); carboxylesterase 2: 103233135, 103233136.
- 5'-Deoxy-5-fluorocytidine => Doxifluridine (JP19/INN). 5'-Deoxy-5-fluorocytidine + H2O <=> 5'-Deoxy-5-fluorouridine + Ammonia (R08221, EC 3.5.4.5). Catalysed by cytidine deaminase: CDA (103225451).
- Doxifluridine (JP19/INN) => Fluorouracil (JP19/USP/INN). 5'-Deoxy-5-fluorouridine + Orthophosphate <=> 5-FU + 5-Deoxyribose-1-phosphate (R08222, EC 2.4.2.4). Catalysed by thymidine phosphorylase: TYMP (103223569).
- Fluorouracil (JP19/USP/INN) => 5,6-Dihydro-5-fluorouracil. 5-FU + NADPH + H+ <=> 5,6-Dihydro-5-fluorouracil + NADP+ (R08226, EC 1.3.1.2). Catalysed by dihydropyrimidine dehydrogenase (NADP+): DPYD (103224388).
- 5,6-Dihydro-5-fluorouracil => alpha-Fluoro-beta-ureidopropionic acid. 5,6-Dihydro-5-fluorouracil + H2O <=> alpha-Fluoro-beta-ureidopropionic acid (R08227, EC 3.5.2.2). Catalysed by dihydropyrimidinase: DPYS (103237265).
- alpha-Fluoro-beta-ureidopropionic acid => alpha-Fluoro-beta-alanine. alpha-Fluoro-beta-ureidopropionic acid + H2O <=> alpha-Fluoro-beta-alanine + CO2 + Ammonia (R08228, EC 3.5.1.6). Catalysed by beta-ureidopropionase: UPB1 (103223063).
- Fluorouracil (JP19/USP/INN) <=> 5-Fluorouridine. 5-FU + alpha-D-Ribose 1-phosphate <=> 5-Fluorouridine + Orthophosphate (R08229, EC 2.4.2.3). Catalysed by uridine phosphorylase: UPP1 (103226092), UPP2 (103217137).
- 5-Fluorouridine => 5-Fluorouridine monophosphate. 5-Fluorouridine + ATP <=> 5-Fluorouridine monophosphate + ADP (R08232, EC 2.7.1.48). Catalysed by uridine kinase: UCK2 (103230675), UCKL1 (103242413), UCK1 (103239730).
- 5-Fluorouridine monophosphate => 5-Fluorouridine diphosphate. ATP + 5-Fluorouridine monophosphate <=> ADP + 5-Fluorouridine diphosphate (R11891, EC 2.7.4.14). Catalysed by UMP-CMP kinase: CMPK1 (103224864).
- 5-Fluorouridine diphosphate => 5-Fluorodeoxyuridine diphosphate. 5-Fluorodeoxyuridine diphosphate + Thioredoxin disulfide + H2O <=> 5-Fluorouridine diphosphate + Thioredoxin (R11893, EC 1.17.4.1). Catalysed by ribonucleoside-diphosphate reductase subunit M1: RRM1 (103247970); ribonucleoside-diphosphate reductase subunit M2: RRM2 (103220834), RRM2B (103237238).
- 5-Fluorodeoxyuridine diphosphate => 5-Fluorodeoxyuridine triphosphate. ATP + 5-Fluorodeoxyuridine diphosphate <=> ADP + 5-Fluorodeoxyuridine triphosphate (R11895, EC 2.7.4.6). Catalysed by nucleoside-diphosphate kinase: NME7 (103230625), NME6 (103227579), NME2 (103242911), NME1 (103242912), NME4 (103225399), NME3 (103226217).
- 5-Fluorodeoxyuridine triphosphate => 5-Fluorodeoxyuridine monophosphate. 5-Fluorodeoxyuridine triphosphate + H2O <=> 5-Fluorodeoxyuridine monophosphate + Diphosphate (R11896, EC 3.6.1.23). Catalysed by dUTP diphosphatase: DUT (103245674).
- 5-Fluorodeoxyuridine monophosphate => 5-Fluorodeoxyuridine diphosphate. ATP + 5-Fluorodeoxyuridine monophosphate <=> ADP + 5-Fluorodeoxyuridine diphosphate (R11892, EC 2.7.4.14). Catalysed by UMP-CMP kinase: CMPK1.
- 5-Fluorouridine diphosphate => 5-Fluorouridine triphosphate. ATP + 5-Fluorouridine diphosphate <=> ADP + 5-Fluorouridine triphosphate (R11894, EC 2.7.4.6). Catalysed by nucleoside-diphosphate kinase: NME7, NME6, NME2, NME1, NME4, NME3.
- Fluorouracil (JP19/USP/INN) <=> Floxuridine (USP/INN). 5-FU + 2-Deoxy-D-ribose 1-phosphate <=> 5-Fluorodeoxyuridine + Orthophosphate (R08230, EC 2.4.2.4). Catalysed by thymidine phosphorylase: TYMP.
- Floxuridine (USP/INN) => 5-Fluorodeoxyuridine monophosphate. 5-Fluorodeoxyuridine + ATP <=> 5-Fluorodeoxyuridine monophosphate + ADP (R08233, EC 2.7.1.21). Catalysed by thymidine kinase: TK1 (103243653), TK2 (103233124).
- Fluorouracil (JP19/USP/INN) => 5-Fluorouridine monophosphate. 5-FU + 5-Phospho-alpha-D-ribose 1-diphosphate <=> 5-Fluorouridine monophosphate + Diphosphate (R08231, EC 2.4.2.10). Catalysed by uridine monophosphate synthetase: UMPS (103228151).
- Mercaptopurine (INN) => 6-Thiourate. 6-Mercaptopurine + 2 H2O + 2 Oxygen <=> 6-Thiourate + 2 Hydrogen peroxide (R08235, EC 1.17.3.2). Catalysed by xanthine dehydrogenase/oxidase: XDH (103220539).
- Mercaptopurine (INN) => 6-Methylmercaptopurine. 6-Mercaptopurine + S-Adenosyl-L-methionine <=> 6-Methylmercaptopurine + S-Adenosyl-L-homocysteine (R08236, EC 2.1.1.67). Catalysed by thiopurine S-methyltransferase: TPMT (103222104).
- 6-Methylmercaptopurine => 6-Methylthiopurine 5'-monophosphate ribonucleotide. 6-Methylmercaptopurine + 5-Phospho-alpha-D-ribose 1-diphosphate <=> 6-Methylthiopurine 5'-monophosphate ribonucleotide + Diphosphate (R08238, EC 2.4.2.8). Catalysed by hypoxanthine phosphoribosyltransferase: HPRT1 (103232590).
- Mercaptopurine (INN) => 6-Thioinosine-5'-monophosphate. 6-Mercaptopurine + 5-Phospho-alpha-D-ribose 1-diphosphate <=> 6-Thioinosine-5'-monophosphate + Diphosphate (R08237, EC 2.4.2.8). Catalysed by hypoxanthine phosphoribosyltransferase: HPRT1.
- 6-Thioinosine-5'-monophosphate => 6-Methylthiopurine 5'-monophosphate ribonucleotide. 6-Thioinosine-5'-monophosphate + S-Adenosyl-L-methionine <=> 6-Methylthiopurine 5'-monophosphate ribonucleotide + S-Adenosyl-L-homocysteine (R08239, EC 2.1.1.67). Catalysed by thiopurine S-methyltransferase: TPMT.
- 6-Thioinosine-5'-monophosphate => 6-Thioxanthine 5'-monophosphate. 6-Thioinosine-5'-monophosphate + NAD+ + H2O <=> 6-Thioxanthine 5'-monophosphate + NADH + H+ (R08240, EC 1.1.1.205). Catalysed by IMP dehydrogenase: IMPDH1 (103226858), IMPDH2 (103227614).
- 6-Thioxanthine 5'-monophosphate => 6-Thioguanosine monophosphate. 6-Thioxanthine 5'-monophosphate + ATP + L-Glutamine + H2O <=> 6-Thioguanosine monophosphate + AMP + Diphosphate + L-Glutamate (R08244, EC 6.3.5.2). Catalysed by GMP synthase (glutamine-hydrolysing): GMPS (103241435).
- 6-Thioguanosine monophosphate => 6-Methylthioguanosine monophosphate. 6-Thioguanosine monophosphate + S-Adenosyl-L-methionine <=> 6-Methylthioguanosine monophosphate + S-Adenosyl-L-homocysteine (R08246, EC 2.1.1.67). Catalysed by thiopurine S-methyltransferase: TPMT.
- 6-Mercaptopurine ribonucleoside triphosphate => 6-Thioinosine-5'-monophosphate. 6-Mercaptopurine ribonucleoside triphosphate + H2O <=> 6-Thioinosine-5'-monophosphate + Diphosphate (R08243, EC 3.6.1.66). Catalysed by XTP/dITP diphosphohydrolase: ITPA (103247209).
- Tioguanine (INN) => 6-Thioguanosine monophosphate. Thioguanine + 5-Phospho-alpha-D-ribose 1-diphosphate <=> 6-Thioguanosine monophosphate + Diphosphate (R08245, EC 2.4.2.8). Catalysed by hypoxanthine phosphoribosyltransferase: HPRT1.
- Isoniazid (JP19/USP/INN) => N-Acetylisoniazid. Acetyl-CoA + Isoniazid <=> CoA + N-Acetylisoniazid (R08248, EC 2.3.1.5). Catalysed by arylamine N-acetyltransferase: NAT1 (103215401), NAT2 (103215403).
- N-Acetylisoniazid => Isonicotinic acid + Acetylhydrazine. N-Acetylisoniazid + H2O <=> Acetylhydrazine + Isonicotinic acid (R08249, EC 3.1.1.1). Catalysed by carboxylesterase 1: 103233020, 103233528, CES1.
- Acetylhydrazine => N,N'-Diacetylhydrazine. Acetyl-CoA + Acetylhydrazine <=> CoA + N,N'-Diacetylhydrazine (R08250, EC 2.3.1.5). Catalysed by arylamine N-acetyltransferase: NAT1, NAT2.
- Hydrazine => Acetylhydrazine. Acetyl-CoA + Hydrazine <=> CoA + Acetylhydrazine (R11902, EC 2.3.1.5). Catalysed by arylamine N-acetyltransferase: NAT1, NAT2.
- Acetylhydrazine => Hepatotoxins. Acetylhydrazine + NADPH + H+ + Oxygen <=> Hepatotoxins + NADP+ + H2O (R11904, EC 1.14.14.-). Catalysed by cytochrome P450 family 2 subfamily E1: CYP2E1 (103245979).
- Hepatotoxins => R-S-Glutathione. Hepatotoxins + Glutathione <=> R-S-Glutathione (R11905, EC 2.5.1.18). Catalysed by glutathione S-transferase: MGST3 (103230681), GSTO1 (103216471), GSTO2 (103216472), 103223039, 103223040, GSTM3 (103224272), GSTM4 (103224273), 103224274, GSTM1 (103224275), GSTM5 (103224277), MGST2 (103236284), GSTA4 (103221351), 103221352, 103221353, 103221354, GSTA5 (103221355), GSTA3 (103221358), MGST1 (103218702), 103239194, 103223038, 103223041; glutathione S-transferase P: GSTP1 (103216679).
- Isoniazid (JP19/USP/INN) => Hydrazine + Isonicotinic acid. Isoniazid + H2O <=> Isonicotinic acid + Hydrazine (R08251, EC 3.1.1.1). Catalysed by carboxylesterase 1: 103233020, 103233528, CES1.
- Irinotecan (INN) => SN-38. Irinotecan + H2O <=> SN-38 + 1,4'-Bipiperidine-1'-carboxylic acid (R08255, EC 3.1.1.1). Catalysed by carboxylesterase 1: 103233020, 103233528, CES1; carboxylesterase 2: 103233135, 103233136.
- SN-38 => SN38 glucuronide. SN-38 + UDP-glucuronate <=> SN38 glucuronide + UDP (R08259, EC 2.4.1.17). Catalysed by glucuronosyltransferase: 103218110, 103218113, 103218114, 103235708, 103235720, 103235724, 103235585, 103235588, 103235590.
- SN38 glucuronide => SN-38. SN38 glucuronide + H2O <=> SN-38 + D-Glucuronate (R08260, EC 3.2.1.31). Catalysed by beta-glucuronidase: 103223016, 103246928, GUSB (103246571).
- Irinotecan <=> APC (R08256, EC 1.14.14.-). Catalysed by cytochrome P450 family 3 subfamily A4: CYP3A4 (103246766).
- Irinotecan => NPC. Irinotecan + 2 [Reduced NADPH---hemoprotein reductase] + 2 Oxygen <=> NPC + Glutaral + 2 [Oxidized NADPH---hemoprotein reductase] + 2 H2O (R08257, EC 1.14.14.-). Catalysed by cytochrome P450 family 3 subfamily A4: CYP3A4.
- NPC => SN-38. NPC + H2O <=> SN-38 + 4-Amino-1-piperidinecarboxylic acid (R08258, EC 3.1.1.1). Catalysed by carboxylesterase 1: 103233020, 103233528, CES1; carboxylesterase 2: 103233135, 103233136.
- Isoniazid (JP19/USP/INN) => Isonicotinoyl radical. Isoniazid + Hydrogen peroxide <=> Isonicotinoyl radical + Diimine + 2 H2O (R11906, EC 1.11.2.2). Catalysed by myeloperoxidase: MPO (103242854).

Compounds on the reference map, across all species:
NAD+; NADP+; R-S-Glutathione; 6-Mercaptopurine; 5-Fluorodeoxyuridine monophosphate; 6-Thioinosine-5'-monophosphate; Hydrazine; Fluoroacetate; Azathioprine; Isoniazid; Isonicotinic acid; Acetylhydrazine; N-Acetylisoniazid; Thioguanine; 5-FU; SN-38; SN38 glucuronide; 5-Fluorodeoxyuridine; Capecitabine; Tegafur; 5'-Deoxy-5-fluorouridine; Carmofur; APC; NPC; 6-Thiourate; 6-Methylmercaptopurine; 6-Methylthiopurine 5'-monophosphate ribonucleotide; 6-Mercaptopurine ribonucleoside 5'-diphosphate; 6-Mercaptopurine ribonucleoside triphosphate; 6-Thioxanthine 5'-monophosphate; 6-Thioguanosine monophosphate; 6-Methylthioguanosine monophosphate; 1-Methyl-4-nitroimidazole; N,N'-Diacetylhydrazine; Isonicotinylglycine; Isoniazid pyruvate; Isoniazid alpha-ketoglutaric acid; 5,6-Dihydro-5-fluorouracil; alpha-Fluoro-beta-ureidopropionic acid; alpha-Fluoro-beta-alanine; 5-Fluorouridine; 5-Fluorouridine monophosphate; 5'-Deoxy-5-fluorocytidine; Irinotecan; 5-Fluorouridine diphosphate; 5-Fluorouridine triphosphate; 5-Fluorodeoxyuridine diphosphate; 5-Fluorodeoxyuridine triphosphate; Isonicotinoyl radical; Hepatotoxins; Isonicotinoyl-NAD adduct; Isonicotinoyl-NADP adduct

The pathway described above: Drug metabolism - other enzymes - Chlorocebus sabaeus (green monkey)
KEGG pathway csab00983
Class: Metabolism > Xenobiotics biodegradation and metabolism
